DNA replication - Helicobacter felis
KEGG pathway hfe03030
Organism: Helicobacter felis (Prokaryotes > Bacteria > Campylobacterota > Helicobacter)
The steps and any description are KEGG's general ones. This genome's genes are matched to them by orthology.
Class: Genetic Information Processing > Replication and repair

A complex network of interacting proteins and enzymes is required for DNA replication. Generally, DNA replication follows a multistep enzymatic pathway. At the DNA replication fork, a DNA helicase (DnaB or MCM complex) precedes the DNA synthetic machinery and unwinds the duplex parental DNA in cooperation with the SSB or RPA. On the leading strand, replication occurs continuously in a 5 to 3 direction, whereas on the lagging strand, DNA replication occurs discontinuously by synthesis and joining of short Okazaki fragments. In prokaryotes, the leading strand replication apparatus consists of a DNA polymerase (pol III core), a sliding clamp (beta), and a clamp loader (gamma delta complex). The DNA primase (DnaG) is needed to form RNA primers. Normally, during replication of the lagging-strand DNA template, an RNA primer is removed either by an RNase H or by the 5 to 3 exonuclease activity of DNA pol I, and the DNA ligase joins the Okazaki fragments. In eukaryotes, three DNA polymerases (alpha, delta, and epsilon) have been identified. DNA primase forms a permanent complex with DNA polymerase alpha. PCNA and RFC function as a clamp and a clamp loader. FEN 1 and RNase H1 remove the RNA from the Okazaki fragments and DNA ligase I joins the DNA.

Genes
- dnaE (HFELIS_09830): DNA polymerase III, alpha chain [K02337; EC 2.7.7.7]
- HFELIS_06890: DNA polymerase III subunit gamma [K02343; EC 2.7.7.7]
- holB (HFELIS_04120): Putative DNA polymerase III delta prime subunit [K02341; EC 2.7.7.7]
- HFELIS_10700: DNA polymerase III, delta subunit [K02340; EC 2.7.7.7]
- dnaN (HFELIS_03330): DNA polymerase III, beta subunit [K02338; EC 2.7.7.7]
- dnaB (HFELIS_13390): replicative DNA helicase [K02314; EC 5.6.2.3]
- dnaG (HFELIS_01470): DNA primase [K02316; EC 2.7.7.101]
- ssb (HFELIS_10680): single-strand DNA binding protein [K03111]
- rnhA (HFELIS_08650): ribonuclease HI [K03469; EC 3.1.26.4]
- HFELIS_03150: ribonuclease HII [K03470; EC 3.1.26.4]
- ligA (HFELIS_04980): DNA ligase [K01972; EC 6.5.1.2]
